# RNA degradation - Sordaria macrospora
KEGG pathway smp03018
Organism: Sordaria macrospora (Eukaryotes > Fungi > Ascomycetes > Sordariomycetes)
Projected from a reference pathway through KEGG orthologs, so not all of it need apply to this organism.
Class: Genetic Information Processing > Folding, sorting and degradation

The correct processing, quality control and turnover of cellular RNA molecules are critical to many aspects in the expression of genetic information. In eukaryotes, two major pathways of mRNA decay exist and both pathways are initiated by poly(A) shortening of the mRNA. In the 5' to 3' pathway, this is followed by decapping which then permits the 5' to 3' exonucleolytic degradation of transcripts. In the 3' to 5' pathway, the exosome, a large multisubunit complex, plays a key role. The exosome exists in archaeal cells, too. In bacteria, endoribonuclease E, a key enzyme involved in RNA decay and processing, organizes a protein complex called degradosome. RNase E or R interacts with the phosphate-dependent exoribonuclease polynucleotide phosphorylase, DEAD-box helicases, and additional factors in the RNA-degrading complex.

## Interactions and regulation (reference wiring, genes placed by orthology)
SMAC_03429 [PAN2] binds SMAC_05379 [PAN3].
SMAC_03445 [PABPC] activates SMAC_05379 [PAN3] by binding.
SMAC_03445 [PABPC] activates SMAC_01956 [CNOT7_8].

## Genes
SMAC_07057: uncharacterized protein [K12584; EC 3.6.1.59]
SMAC_04432: uncharacterized protein [K07573]
SMAC_06183: uncharacterized protein [K03679]
SMAC_01369: uncharacterized protein [K03681]
SMAC_02888: uncharacterized protein [K12586]
SMAC_03807: uncharacterized protein [K12587]
SMAC_02489: uncharacterized protein [K12589]
SMAC_01493: uncharacterized protein [K11600]
SMAC_06484: uncharacterized protein [K03678]
SMAC_02796: uncharacterized protein [K12585; EC 3.1.13.-]
SMAC_03697: uncharacterized protein [K12591; EC 3.1.13.-]
SMAC_09064: uncharacterized protein [K12592]
SMAC_03298: uncharacterized protein [K03514; EC 2.7.7.19]
SMAC_03905: uncharacterized protein [K12597]
SMAC_04070: uncharacterized protein [K12598; EC 5.6.2.6]
SMAC_06856: uncharacterized protein [K12599; EC 5.6.2.6]
SMAC_08610: uncharacterized protein [K12600]
putative_ski8 (SMAC_07252): putative SKI8 protein [K12601]
SMAC_09140: uncharacterized protein [K12603; EC 3.1.13.4]
SMAC_03402: uncharacterized protein [K12604]
SMAC_12586: uncharacterized protein [K12605]
SMAC_06280: uncharacterized protein [K12580]
SMAC_00657: uncharacterized protein [K10643; EC 2.3.2.27]
SMAC_01956: uncharacterized protein [K12581]
SMAC_03875: uncharacterized protein [K12606]
SMAC_04489: uncharacterized protein [K12608]
SMAC_04267: uncharacterized protein [K12609]
SMAC_01995: uncharacterized protein [K01148; EC 3.1.13.4]
SMAC_03445: uncharacterized protein [K13126]
SMAC_03429: uncharacterized protein [K12571; EC 3.1.13.4]
SMAC_05379: uncharacterized protein [K12572]
SMAC_02163: uncharacterized protein [K12613; EC 3.6.1.62]
SMAC_06365: uncharacterized protein [K12614; EC 5.6.2.7]
SMAC_01867: uncharacterized protein [K12615]
SMAC_04662: uncharacterized protein [K12617]
SMAC_06532: uncharacterized protein [K12618; EC 3.1.13.-]
SMAC_02370: uncharacterized protein [K12619; EC 3.1.13.-]
SMAC_02344: uncharacterized protein [K12620]
SMAC_12707: small nuclear ribonucleoprotein LSM2 [K12621]
SMAC_07871: uncharacterized protein [K12622]
SMAC_00869: uncharacterized protein [K12623]
SMAC_12720: uncharacterized protein [K12624]
SMAC_04229: uncharacterized protein [K12625]
SMAC_02815: uncharacterized protein [K12627]
SMAC_06842: uncharacterized protein [K01689; EC 4.2.1.11]
SMAC_00379: uncharacterized protein [K01689; EC 4.2.1.11]
SMAC_01314: uncharacterized protein [K00850; EC 2.7.1.11]
SMAC_03781: uncharacterized protein [K04043]
SMAC_02337: uncharacterized protein [K04077; EC 5.6.1.7]
